L-threonine degradation via oxydo-reductase pathway in Pengzhenrongella frigida

Class: Amino-acid degradation. Proteins placed by automatic annotation (unreviewed entries).

Sub-pathway: glycine from L-threonine
Step 1 of 2: L-threonine 3-dehydrogenase (EC 1.1.1.103). Genes: tdh (EUA98_16885, A0A4Q5MW61)
  L-threonine + NAD(+) = (2S)-2-amino-3-oxobutanoate + NADH + H(+) [RHEA:13161]
Step 2 of 2: glycine C-acetyltransferase (EC 2.3.1.29). Genes: kbl (EUA98_16880, A0A4Q5MW78)
  glycine + acetyl-CoA = (2S)-2-amino-3-oxobutanoate + CoA [RHEA:20736]
